Organism: Aerococcus agrisoli. Proteins placed by automatic annotation (unreviewed entries).

Sub-pathway: L-threonine from L-aspartate
Step 1 of 5: aspartate kinase (EC 2.7.2.4). Genes: EF384_06985 (A0A3N4GIC8)
  L-aspartate + ATP = 4-phospho-L-aspartate + ADP [RHEA:23776]
Step 2 of 5: aspartate-semialdehyde dehydrogenase (EC 1.2.1.11). Genes: asd (EF384_04570, A0A3N4H6B9)
  L-aspartate 4-semialdehyde + phosphate + NADP(+) = 4-phospho-L-aspartate + NADPH + H(+) [RHEA:24284]
Step 3 of 5: homoserine dehydrogenase (EC 1.1.1.3). Genes: EF384_03870 (A0A3N4GHD4)
  L-homoserine + NADP(+) = L-aspartate 4-semialdehyde + NADPH + H(+) [RHEA:15761]
Step 4 of 5: homoserine kinase (EC 2.7.1.39). Genes: thrB (EF384_03865, A0A3N4GJS3)
  L-homoserine + ATP = O-phospho-L-homoserine + ADP + H(+) [RHEA:13985]

Pathway: L-threonine biosynthesis (amino-acid biosynthesis) in Aerococcus agrisoli.
